Vesicle trafficking > post-Golgi trafficking > clathrin coated vesicle (CCV) machinery > AP-1 trans-Golgi network cargo adaptor complex > large subunit gamma (AP1G)
Schrenkiella parvula, MapMan bin assignment (PLAZA 5.0)

Identifier: 22.3.1.2.1
Parent bin: Vesicle trafficking > post-Golgi trafficking > clathrin coated vesicle (CCV) machinery > AP-1 trans-Golgi network cargo adaptor complex

Genes assigned to this bin (2):
- Sp1g21250
- Sp2g04530
